L-serine biosynthesis in Thalassobius vesicularis

Class: Amino-acid biosynthesis. Proteins placed by automatic annotation (unreviewed entries).

Sub-pathway: L-serine from 3-phospho-D-glycerate
Step 1 of 3: phosphoglycerate dehydrogenase (EC 1.1.1.95); 2-oxoglutarate reductase (EC 1.1.1.399). Genes: E7681_02035 (A0A4S3MDF3)
  (2R)-3-phosphoglycerate + NAD(+) = 3-phosphooxypyruvate + NADH + H(+) [RHEA:12641]
  (R)-2-hydroxyglutarate + NAD(+) = 2-oxoglutarate + NADH + H(+) [RHEA:49612]
Step 2 of 3: phosphoserine transaminase (EC 2.6.1.52). Genes: E7681_02030 (A0A4S3MCT0)
  O-phospho-L-serine + 2-oxoglutarate = 3-phosphooxypyruvate + L-glutamate [RHEA:14329]
Step 3 of 3: phosphoserine phosphatase (EC 3.1.3.3). Genes: serB (E7681_02025, A0A4S3MD80)
  O-phospho-L-serine + H2O = L-serine + phosphate [RHEA:21208]
  O-phospho-D-serine + H2O = D-serine + phosphate [RHEA:24873]
